Organism: Chara braunii. Proteins placed by automatic annotation (unreviewed entries).

Sub-pathway: chorismate from D-erythrose 4-phosphate and phosphoenolpyruvate
Step 1 of 7: 3-deoxy-7-phosphoheptulonate synthase (EC 2.5.1.54). Genes: CBR_g23362 (A0A388L403), CBR_g32659 (A0A388LH58)
  D-erythrose 4-phosphate + phosphoenolpyruvate + H2O = 7-phospho-2-dehydro-3-deoxy-D-arabino-heptonate + phosphate [RHEA:14717]
Step 6 of 7: 3-phosphoshikimate 1-carboxyvinyltransferase (EC 2.5.1.19). Genes: CBR_g26047 (A0A388L719)
  3-phosphoshikimate + phosphoenolpyruvate = 5-O-(1-carboxyvinyl)-3-phosphoshikimate + phosphate [RHEA:21256]
Step 7 of 7: chorismate synthase (EC 4.2.3.5). Genes: CBR_g41627 (A0A388LWC7)
  5-O-(1-carboxyvinyl)-3-phosphoshikimate = chorismate + phosphate [RHEA:21020]

Pathway: chorismate biosynthesis (metabolic intermediate biosynthesis) in Chara braunii.
